Organism: Quercus suber
Source: CorkoakCyc enzyme list, placed on PMN pathways by enzyme name (computationally predicted pathway/genome database)

Reactions in order:
1. GTP + 2 hydroxyl radical => 8-oxo-GTP + H2O (spontaneous)
2. 8-oxo-GTP + H2O => H+ + 8-oxo-GMP + diphosphate (EC 3.6.1.55)
   no enzyme is linked to this step in the database
3. dGTP + 2 hydroxyl radical => 8-oxo-dGTP + H2O (spontaneous)
4. 8-oxo-dGTP + H2O => H+ + 8-oxo-dGMP + diphosphate (EC 3.6.1.55)
   enzyme: 8-oxo-dGTP diphosphatase, encoded by LOC112040653, LOC112026214, LOC112011341

Genes (3): LOC112040653, LOC112026214, LOC112011341

Pathway name: oxidized GTP and dGTP detoxification

Identifier: PWY-6502
Synonyms: oxidized GTP and dGTP detoxification I; oxidized guanosine triphosphate and deoxyguanosine triphosphate detoxification I; 8-oxo-7,8-dihydro-guanosine-triphosphate and 8-oxo-7,8-dihydro-deoxyguanosine-triphosphate I
Pathway class: Metabolic Clusters; 8-oxo-GTP and 8-oxo-dGTP Detoxification
Evidence in the reference record: experimental

Summary (from the reference record of this pathway):
General background Maintenance of genomic and transcriptomic integrity is a vital goal of all organisms. Cells are often subjected to reactive oxygen species (ROS), such as hydroxyl radical, that can arise from due to oxidative stress, ionizing radiation, and certain aspects of normal cellular metabolism. These ROS can modify nucletide bases and cause problems during DNA replication and RNA transcription. This damage can occur on free nucleotides or in the context of DNA or RNA macromolecules. Organisms have evolved several strategies for trying to combat the damage that can be caused by oxidative stress, including this pathway that is involved in eliminating a source of potentially mutagenic nucleotides before they can be used for DNA replication or mRNA transcription. Oxidation of the free GTP and dGTP can occur spontaneously in cells when a hydroxyl radical attacks the C8 position of the purine base guanine [PMID 16863995]. If the 8-oxo-7,8-dihydro-2'-dGTP is incorporated into DNA, it can mispair with a C or an A and lead to G:C ->T:A or A:T -> C:G transversions respectively, although the A:T to C:G transversion seems to be more common in vivo ([PMID 1309939]). Similarly, an 8-oxo-7,8-dihydro-2'-GTP can be incorrectly incorporated opposite an adenosine residue during RNA transcription [PMID 17804481]. To prevent these errors, a Nudix hydrolase acts to remove a pyrophophate group from the oxidized nucelotides, thus, rendering them incompetent for incorporation into DNA or RNA. It is important to note that there is evidence from humans that 8-oxo-7,8-dihydro-2'-dGMP cannot be re-phosphorylated by the guanylate kinase enzyme [PMID 7819228]. Oxidized (d)GTP appears to be a potentially major source of genetic lesions. Both mutant E.coli and eukaryotes show marked increases in DNA and RNA errors when this pathway is blocked. And the errors caused by the failure of this pathway may be linked to cancer and other DNA-damage related diseases [PMID 1309939, 17804481]. About this pathway The ROS-induced steps shown in this pathway occur spontaneously. The subsequent de-toxification of the damaged free nucleotides is carried out by the members of the Nudix family of hydrolases. MutT from E.coli was the first characterized protein shown to have this protective pyrophosphatase activity [PMID 9311918]. Homologs of this protein have been functionally characterized in species as distantly related as humans [PMID 1332067], the yeast S. cerevisiae [PMID 15475388], and Arabidopsis plants [PMID 15878881, 17804481] suggesting that this is a widely conserved pathway for preventing genomic and transcriptomic errors in the presence of ROS. In humans, 8-oxo-dGMP is further degraded to 8-oxo-deoxyguanosine which can exit through the cell membrane, and end up in the urine where it is used as a diagnostic measurement of oxidative stress [PMID 7819228]. It is unclear what downstream steps are used to remove or recycle 8-oxo-GMP or 8-oxo-dGMP in other organisms.
